# Treponema pallidum UAB512x

Carbohydrate-active enzymes of this genome, by CAZy family (locus or protein name [GenBank protein]).
Taxonomy ID: 160
Lineage: cellular organisms; Bacteria; Pseudomonadati; Spirochaetota; Spirochaetia; Treponematales; Treponemataceae; Treponema
Glycoside Hydrolases (GH) in 5 proteins; GlycosylTransferases (GT) in 5 proteins; Carbohydrate-Binding Modules (CBM) in 7 proteins

GH23
  KD942_00210 [QUK25604.1]
GH23+CBM50+CBM50
  KD942_03110 [QUK25208.1]
GH57
  KD942_01775 [QUK25871.1]
  KD942_00760 [QUK25701.1]
GH63
  KD942_04615 [QUK25472.1]
GT26
  KD942_01410 [QUK25811.1]
GT28
  KD942_02600 (MurG) [QUK26011.1]
GT51
  KD942_03535 [QUK25279.1]
GT119
  KD942_02480 (RodA) [QUK25994.1]
  KD942_01920 (FtsW) [QUK25897.1]
CBM50
  KD942_01315 [QUK25796.1]
  KD942_00205 [QUK25603.1]
  KD942_00800 [QUK25709.1]
  KD942_03540 [QUK26065.1]
CBM50+CBM50
  KD942_04295 [QUK25418.1]
  KD942_02195 [QUK25947.1]